Molybdopterin biosynthesis in Araneus ventricosus

Class: Cofactor biosynthesis. Proteins placed by automatic annotation (unreviewed entries).

Member: molybdopterin synthase (EC 2.8.1.12). Genes: Mocs2 (AVEN_88959_1, A0A4Y2DIV1)
  2 [molybdopterin-synthase sulfur-carrier protein]-C-terminal-Gly-aminoethanethioate + cyclic pyranopterin phosphate + H2O = molybdopterin + 2 [molybdopterin-synthase sulfur-carrier protein]-C-terminal Gly-Gly + 2 H(+) [RHEA:26333]
Member: molybdopterin molybdotransferase (EC 2.10.1.1); molybdopterin adenylyltransferase (EC 2.7.7.75). Genes: GPHN_3 (AVEN_119974_1, A0A4Y2LIC6), GPHN_2 (AVEN_216762_2, A0A4Y2RU50), GPHN_2 (AVEN_216762_1, A0A4Y2RVI4)
  adenylyl-molybdopterin + molybdate = Mo-molybdopterin + AMP + H(+) [RHEA:35047]
  molybdopterin + ATP + H(+) = adenylyl-molybdopterin + diphosphate [RHEA:31331]
Member: cyclic pyranopterin monophosphate synthase (EC 4.6.1.17); GTP 3',8-cyclase (EC 4.1.99.22). Genes: MOCS1_1 (AVEN_258916_2, A0A4Y2CDV2), MOCS1_1 (AVEN_258916_1, A0A4Y2CDW8)
  (8S)-3',8-cyclo-7,8-dihydroguanosine 5'-triphosphate = cyclic pyranopterin phosphate + diphosphate [RHEA:49580]
  GTP + AH2 + S-adenosyl-L-methionine = (8S)-3',8-cyclo-7,8-dihydroguanosine 5'-triphosphate + 5'-deoxyadenosine + L-methionine + A + H(+) [RHEA:49576]
Other members. Genes: GPHN_1 (AVEN_195661_1, A0A4Y2BA82)
